Peptidoglycan biosynthesis in Tulasnella calospora MUT 4182

Class: Cell wall biogenesis. Proteins placed by automatic annotation (unreviewed entries).

Member: UDP-N-acetylmuramate dehydrogenase (EC 1.3.1.98). Genes: M407DRAFT_76168 (A0A0C3KU94)
  UDP-N-acetyl-alpha-D-muramate + NADP(+) = UDP-N-acetyl-3-O-(1-carboxyvinyl)-alpha-D-glucosamine + NADPH + H(+) [RHEA:12248]
